Fatty acid elongation in Burkholderia ambifaria (strain MC40-6)
Subsystem of Path2Models BMID000000141403, a genome-scale metabolic model of Burkholderia ambifaria (strain MC40-6). It holds 25 reactions and 31 genes.
The model assigns no subsystems; reactions are grouped by the KEGG pathway of their KEGG reaction, so a group may be only a fragment of its pathway. Arrows are two-way because the pipeline did not curate directions.

reaction | equation | compartment | EC | gene rule | PMID
MNXR343_i: butanoyl-CoA:acetyl-CoA C-butanoyltransferase | CoA + 3-oxohexanoyl-CoA <=> acetyl-CoA(4-) + butanoyl-CoA | intracellular | 2.3.1.155, 2.3.1.16, 2.3.1.9 | BamMC406_0472 or BamMC406_1701 or BamMC406_1822 or BamMC406_2691 or BamMC406_5531 or BamMC406_5725 or BamMC406_2637 | -
MNXR344_i: Hexanoyl-CoA:acetyl-CoA C-acyltransferase | CoA + 3-oxooctanoyl-CoA <=> acetyl-CoA(4-) + hexanoyl-CoA | intracellular | 2.3.1.155, 2.3.1.16, 2.3.1.9 | BamMC406_2637 | -
MNXR345_i: Octanoyl-CoA:acetyl-CoA C-acyltransferase | CoA + 3-oxodecanoyl-CoA <=> acetyl-CoA(4-) + octanoyl-CoA(4-) | intracellular | 2.3.1.155, 2.3.1.16, 2.3.1.9 | BamMC406_2637 | -
MNXR346_i: Decanoyl-CoA:acetyl-CoA C-acyltransferase | CoA + 3-oxolauroyl-CoA <=> acetyl-CoA(4-) + decanoyl-CoA | intracellular | 2.3.1.155, 2.3.1.16, 2.3.1.9 | BamMC406_2637 | -
MNXR347_i: Lauroyl-CoA:acetyl-CoA C-acyltransferase | CoA + 3-oxotetradecanoyl-CoA <=> acetyl-CoA(4-) + lauroyl-CoA(4-) | intracellular | 2.3.1.155, 2.3.1.16, 2.3.1.9 | BamMC406_2637 | -
MNXR348_i: myristoyl-CoA:acetylCoA C-myristoyltransferase | CoA + 3-oxopalmitoyl-CoA(4-) <=> acetyl-CoA(4-) + myristoyl-CoA(4-) | intracellular | 2.3.1.155, 2.3.1.16, 2.3.1.9 | BamMC406_2637 | -
MNXR15513_i: trans-Tetradec-2-enoyl-CoA reductase | H(+) + NADPH + trans-tetradec-2-enoyl-CoA <=> myristoyl-CoA(4-) + NADP(+) | intracellular | 1.3.1.38, 1.3.1.8 | BamMC406_4110 or BamMC406_5974 | -
MNXR14765_i: hexadecanoyl-CoA:NADP+ trans-2-oxidoreductase | H(+) + (E)-hexadec-2-enoyl-CoA + NADPH <=> NADP(+) + palmitoyl-CoA | intracellular | 1.3.1.38, 1.3.1.8 | BamMC406_4110 or BamMC406_5974 | -
MNXR15466_i: trans-Dodec-2-enoyl-CoA reductase | H(+) + NADPH + trans-dodec-2-enoyl-CoA(4-) <=> lauroyl-CoA(4-) + NADP(+) | intracellular | 1.3.1.38, 1.3.1.8 | BamMC406_4110 or BamMC406_5974 | -
MNXR15771_i: trans-Dec-2-enoyl-CoA reductase | H(+) + trans-dec-2-enoyl-CoA + NADPH <=> decanoyl-CoA + NADP(+) | intracellular | 1.3.1.38, 1.3.1.8 | BamMC406_4110 or BamMC406_5974 | -
MNXR11079_i: trans-Oct-2-enoyl-CoA reductase | H(+) + NADPH + trans-oct-2-enoyl-CoA <=> octanoyl-CoA(4-) + NADP(+) | intracellular | 1.3.1.38, 1.3.1.8 | BamMC406_4110 or BamMC406_5974 | -
MNXR11078_i: trans-Hex-2-enoyl-CoA reductase | H(+) + NADPH + trans-hex-2-enoyl-CoA <=> NADP(+) + hexanoyl-CoA | intracellular | 1.3.1.38, 1.3.1.8 | BamMC406_4110 or BamMC406_5974 | -
MNXR1988_i: Palmitoyl-CoA hydrolase | H2O + palmitoyl-CoA <=> H(+) + palmitate + CoA | intracellular | 3.1.2.2, 3.1.2.22 | BamMC406_2633 or BamMC406_1837 or BamMC406_0476 or BamMC406_1456 or BamMC406_5547 | -
MNXR2901_i: (S)-hydroxyhexanoyl-CoA:NAD+ oxidoreductase | H(+) + NADH(2-) + 3-oxohexanoyl-CoA <=> (S)-3-hydroxyhexanoyl-CoA + NAD(+) | intracellular | 1.1.1.211, 1.1.1.35 | BamMC406_1824 or BamMC406_2638 or BamMC406_2796 | -
MNXR1866_i: (S)-Hydroxyhexanoyl-CoA hydro-lyase | H2O + trans-hex-2-enoyl-CoA <=> (S)-3-hydroxyhexanoyl-CoA | intracellular | 4.2.1.-, 4.2.1.17, 4.2.1.74 | BamMC406_0474 or BamMC406_2823 | -
MNXR2902_i: (S)-hydroxyoctanoyl-CoA:NAD+ oxidoreductase | H(+) + NADH(2-) + 3-oxooctanoyl-CoA <=> (S)-3-hydroxyoctanoyl-CoA + NAD(+) | intracellular | 1.1.1.211, 1.1.1.35 | BamMC406_1824 or BamMC406_2638 or BamMC406_2796 | -
MNXR1867_i: (S)-Hydroxyoctanoyl-CoA hydro-lyase | H2O + trans-oct-2-enoyl-CoA <=> (S)-3-hydroxyoctanoyl-CoA | intracellular | 4.2.1.17, 4.2.1.74 | BamMC406_0474 or BamMC406_2823 | -
MNXR2903_i: (S)-hydroxydecanoyl-CoA:NAD+ oxidoreductase | H(+) + NADH(2-) + 3-oxodecanoyl-CoA <=> (S)-3-hydroxydecanoyl-CoA + NAD(+) | intracellular | 1.1.1.211, 1.1.1.35 | BamMC406_1824 or BamMC406_2638 or BamMC406_2796 | -
MNXR1868_i: (S)-Hydroxydecanoyl-CoA hydro-lyase | H2O + trans-dec-2-enoyl-CoA <=> (S)-3-hydroxydecanoyl-CoA | intracellular | 4.2.1.17, 4.2.1.74 | BamMC406_0474 or BamMC406_2823 or MetaCyc_GH38_6131_MONOMER or MetaCyc_GH38_3537_MONOMER or MetaCyc_GH38_4051_MONOMER or MetaCyc_GH38_4498_MONOMER or MetaCyc_GH38_4976_MONOMER or MetaCyc_GH38_4977_MONOMER or MetaCyc_GH38_5197_MONOMER or MetaCyc_GH38_486_MONOMER or MetaCyc_GH38_489_MONOMER or MetaCyc_GH38_2209_MONOMER or MetaCyc_GH38_2707_MONOMER or MetaCyc_GH38_2895_MONOMER | -
MNXR2904_i: (S)-3-hydroxydodecanoyl-CoA:NAD+ oxidoreductase | H(+) + NADH(2-) + 3-oxolauroyl-CoA <=> (S)-3-hydroxylauroyl-CoA + NAD(+) | intracellular | 1.1.1.211, 1.1.1.35 | BamMC406_1824 or BamMC406_2638 or BamMC406_2796 | -
MNXR1869_i: (S)-3-Hydroxydodecanoyl-CoA hydro-lyase | H2O + trans-dodec-2-enoyl-CoA(4-) <=> (S)-3-hydroxylauroyl-CoA | intracellular | 4.2.1.17, 4.2.1.74 | BamMC406_0474 or BamMC406_2823 | -
MNXR2905_i: (S)-3-Hydroxytetradecanoyl-CoA:NAD+ oxidoreductase | H(+) + NADH(2-) + 3-oxotetradecanoyl-CoA <=> (S)-3-hydroxytetradecanoyl-CoA + NAD(+) | intracellular | 1.1.1.211, 1.1.1.35 | BamMC406_1824 or BamMC406_2638 or BamMC406_2796 | -
MNXR1870_i: (S)-3-Hydroxytetradecanoyl-CoA hydro-lyase | H2O + trans-tetradec-2-enoyl-CoA <=> (S)-3-hydroxytetradecanoyl-CoA | intracellular | 4.2.1.17, 4.2.1.74 | BamMC406_0474 or BamMC406_2823 | -
MNXR2906_i: (S)-3-Hydroxyhexadecanoyl-CoA:NAD+ oxidoreductase | H(+) + NADH(2-) + 3-oxopalmitoyl-CoA(4-) <=> NAD(+) + (S)-3-hydroxypalmitoyl-CoA | intracellular | 1.1.1.211, 1.1.1.35 | BamMC406_1824 or BamMC406_2638 or BamMC406_2796 | -
MNXR1871_i: (S)-3-Hydroxyhexadecanoyl-CoA hydro-lyase | H2O + (E)-hexadec-2-enoyl-CoA <=> (S)-3-hydroxypalmitoyl-CoA | intracellular | 4.2.1.17, 4.2.1.74 | BamMC406_0474 or BamMC406_2823 | -